A KEGG organism pathway
Organism: Labilithrix luteola (Prokaryotes > Bacteria > Myxococcota > Labilithrix)
Derived from the reference map by orthology, which does not show that the pathway is active here.
Only part of this genome's gene assignments is listed here.

Reaction sequence 1 (genes listed for only part of it):
(1) D-Glucose 1-phosphate => dTDP-glucose. dTTP + D-Glucose 1-phosphate <=> Diphosphate + dTDP-glucose (R02328, EC 2.7.7.24). Catalysed by glucose-1-phosphate thymidylyltransferase: AKJ09_01496.
(2) dTDP-glucose => dTDP-4-oxo-6-deoxy-D-glucose. dTDP-glucose <=> dTDP-4-oxo-6-deoxy-D-glucose + H2O (R06513, EC 4.2.1.46). Catalysed by dTDP-glucose 4,6-dehydratase: AKJ09_01495.
(3) dTDP-4-oxo-6-deoxy-D-glucose => dTDP-4-dehydro-beta-L-rhamnose. Reaction R06514.
(4) dTDP-4-dehydro-beta-L-rhamnose => dTDP-L-rhamnose. Reaction R02777.

Further reactions:
  D-Glucose 1-phosphate <=> D-Glucose 6-phosphate (R08639, EC 5.4.2.2). Catalysed by phosphomannomutase / phosphoglucomutase: AKJ09_03148.
  D-Glucose 6-phosphate <=> 1D-myo-Inositol 3-phosphate (R07324, EC 5.5.1.4). Catalysed by myo-inositol-1-phosphate synthase: AKJ09_05895, AKJ09_09993.
  1D-myo-Inositol 3-phosphate => myo-Inositol. 1D-myo-Inositol 3-phosphate + H2O <=> myo-Inositol + Orthophosphate (R01187, EC 3.1.3.25). Catalysed by myo-inositol-1(or 4)-monophosphatase: AKJ09_02871.
  D-Glucose => D-Glucose 6-phosphate. ATP + D-Glucose <=> ADP + D-Glucose 6-phosphate (R00299, EC 2.7.1.2). Catalysed by glucokinase: AKJ09_08549.

Name of this pathway: Streptomycin biosynthesis - Labilithrix luteola
KEGG pathway llu00521
Class: Metabolism > Biosynthesis of other secondary metabolites
